EMBL GEMs Actinomadura formosensis NBRC 14204: Transport, extracellular
Organism: Actinomadura formosensis NBRC 14204
36 reactions and 20 genes.
The model file names no subsystems; reactions are grouped by the subsystem or pathway that their identifiers have in BiGG, VMH, KEGG or MetaCyc, so a group may be only a fragment of its pathway.

1. Acetaldehyde reversible transport
   Acetaldehyde [extracellular space] ⇌ Acetaldehyde [cytosol]
   Genes: none (spontaneous)

2. N-acetyl-D-mannosamine transport via PTS
   Phosphoenolpyruvate [cytosol] + N-Acetyl-D-mannosamine [extracellular space] → N-Acetyl-D-mannosamine 6-phosphate [cytosol] + Pyruvate [cytosol]

3. L alanine reversible transport via proton symport
   L-Alanine [extracellular space] + H+ [extracellular space] ⇌ L-Alanine [cytosol] + H+ [cytosol]
   Genes: WP_067807589.1

4. D arabinose reversible transport
   D Arabinose [extracellular space] ⇌ D Arabinose [cytosol]

5. L arganine reversible transport via proton symport
   L-Arginine [extracellular space] + H+ [extracellular space] → L-Arginine [cytosol] + H+ [cytosol]
   Genes: WP_067801473.1

6. ARGtiDF
   L-Arginine [extracellular space] ⇌ L-Arginine [cytosol]
   Genes: WP_067802130.1

7. Benzoate transport (diffusion)
   Benzoate [extracellular space] ⇌ Benzoate [cytosol]
   Genes: none (spontaneous)

8. CO2 transporter via diffusion
   CO2 [extracellular space] ⇌ CO2 [cytosol]
   Genes: none (spontaneous)

9. CO transporter via diffusion
   Carbon monoxide [cytosol] ⇌ Carbon monoxide [extracellular space]

10. D lactate transport via proton symport
   H+ [extracellular space] + D-Lactate [extracellular space] ⇌ H+ [cytosol] + D-Lactate [cytosol]
   Genes: WP_067804376.1

11. Deoxyribose transport via ABC system
   ATP [cytosol] + H2O [cytosol] + Deoxyribose [extracellular space] → ADP [cytosol] + H+ [cytosol] + Phosphate [cytosol] + Deoxyribose [cytosol]

12. D-glucose transport in via proton symport
   D-Glucose [extracellular space] + H+ [extracellular space] → D-Glucose [cytosol] + H+ [cytosol]
   Genes: WP_067799519.1

13. Glyceraldehyde facilitated diffusion
   D-Glyceraldehyde [extracellular space] ⇌ D-Glyceraldehyde [cytosol]
   Genes: WP_067807222.1

14. Glycolate transport via proton symport, reversible
   Glycolate [extracellular space] + H+ [extracellular space] ⇌ Glycolate [cytosol] + H+ [cytosol]
   Genes: WP_067804376.1

15. Glycerol transport via channel
   Glycerol [cytosol] ⇌ Glycerol [extracellular space]
   Genes: WP_067807222.1

16. Glycine reversible transport via proton symport
   Glycine [extracellular space] + H+ [extracellular space] ⇌ Glycine [cytosol] + H+ [cytosol]
   Genes: WP_067807589.1 or WP_084263252.1

17. Guanine reversible transport via proton symport
   Guanine [extracellular space] + H+ [extracellular space] → Guanine [cytosol] + H+ [cytosol]
   Genes: WP_067802090.1

18. H2O transport via diffusion
   H2O [extracellular space] ⇌ H2O [cytosol]
   Genes: none (spontaneous)

19. H2St
   Hydrogen sulfide [extracellular space] ⇌ Hydrogen sulfide [cytosol]
   Genes: none (spontaneous)

20. Hypoxanthine reversible transport via proton symport
   H+ [extracellular space] + Hypoxanthine [extracellular space] → H+ [cytosol] + Hypoxanthine [cytosol]
   Genes: WP_067802090.1

21. L-idonate transport via proton symport, reversible, EC 3.6.3
   H+ [extracellular space] + L-Idonate [extracellular space] ⇌ H+ [cytosol] + L-Idonate [cytosol]
   Genes: WP_067793679.1

22. Potassium reversible transport  via proton symport
   H+ [extracellular space] + Potassium [extracellular space] → H+ [cytosol] + Potassium [cytosol]
   Genes: WP_067798196.1 or WP_067802112.1

23. Lactose transport via proton symport
   H+ [extracellular space] + Lactose [extracellular space] ⇌ H+ [cytosol] + Lactose [cytosol]

24. L lactate reversible transport via proton symport
   H+ [extracellular space] + L-Lactate [extracellular space] ⇌ H+ [cytosol] + L-Lactate [cytosol]
   Genes: WP_067804376.1

25. LYStiDF
   L-Lysine [extracellular space] ⇌ L-Lysine [cytosol]
   Genes: WP_067802130.1

26. Sodium proton antiporter  HNA is 11
   Sodium [cytosol] + H+ [extracellular space] → H+ [cytosol] + Sodium [extracellular space]
   Genes: WP_067794212.1 or WP_067805177.1 or WP_067805180.1 or WP_067805183.1

27. Ammonia reversible transport
   Ammonium [extracellular space] ⇌ Ammonium [cytosol]
   Genes: WP_084263472.1 (can also be spontaneous)

28. NO transport (diffusion)
   Nitric oxide [extracellular space] ⇌ Nitric oxide [cytosol]

29. O2 transport  diffusion
   O2 [extracellular space] ⇌ O2 [cytosol]
   Genes: none (spontaneous)

30. Ornithine transport via diffusion
   Ornithine [extracellular space] ⇌ Ornithine [cytosol]
   Genes: WP_067802130.1

31. Phosphate reversible transport via symport
   H+ [extracellular space] + Phosphate [extracellular space] ⇌ H+ [cytosol] + Phosphate [cytosol]
   Genes: WP_084262335.1

32. Pantothenate reversible transport via proton symport
   H+ [extracellular space] + (R)-Pantothenate [extracellular space] ⇌ H+ [cytosol] + (R)-Pantothenate [cytosol]
   Genes: WP_067793125.1

33. L proline reversible transport via proton symport
   H+ [extracellular space] + L-Proline [extracellular space] ⇌ H+ [cytosol] + L-Proline [cytosol]
   Genes: WP_067807589.1

34. Spermidine transport out via proton antiport
   Spermidine [cytosol] + H+ [extracellular space] → H+ [cytosol] + Spermidine [extracellular space]
   Genes: WP_067802214.1

35. Succinate transport via proton symport
   H+ [extracellular space] + Succinate [extracellular space] ⇌ H+ [cytosol] + Succinate [cytosol]
   Genes: WP_084262838.1

36. Urea transport via facilitate diffusion
   Urea [extracellular space] ⇌ Urea [cytosol]
   Genes: WP_067807222.1

Genes: WP_067807589.1, WP_067801473.1, WP_067802130.1, WP_067804376.1, WP_067799519.1, WP_067807222.1, WP_084263252.1, WP_067802090.1, WP_067793679.1, WP_067798196.1, WP_067802112.1, WP_067794212.1, WP_067805177.1, WP_067805180.1, WP_067805183.1, WP_084263472.1, WP_084262335.1, WP_067793125.1, WP_067802214.1, WP_084262838.1